Citric acid cycle in Photobacterium phosphoreum
Subsystem of Photobacterium_phosphoreum_S20_bc16_testmultiplegenomes (TheMEMOLab/SalmonMicrobialGenomeAtlas_SMGA), a genome-scale metabolic model of Photobacterium phosphoreum. It holds 18 reactions and 21 genes.

1. aconitase (half-reaction A, Citrate hydro-lyase), EC 4.2.1.3
   Citrate <=> cis-Aconitate + H2O  (cytosol)
   Genes: Photobacterium_phosphoreum_S20_bc16__testmultiplegenomes.RAST.CDS.2176

2. aconitase (half-reaction B, Isocitrate hydro-lyase), EC 4.2.1.3
   cis-Aconitate + H2O <=> Isocitrate  (cytosol)
   Genes: Photobacterium_phosphoreum_S20_bc16__testmultiplegenomes.RAST.CDS.2176

3. Isocitrate lyase, EC 4.1.3.1
   Isocitrate => glyoxylate + Succinate  (cytosol)
   Genes: Photobacterium_phosphoreum_S20_bc16__testmultiplegenomes.RAST.CDS.1186

4. succinate dehydrogenase, EC 1.3.5.1
   FAD + Succinate <=> FADH2 + Fumarate  (cytosol)
   Genes: Photobacterium_phosphoreum_S20_bc16__testmultiplegenomes.RAST.CDS.885 or Photobacterium_phosphoreum_S20_bc16__testmultiplegenomes.RAST.CDS.886 or Photobacterium_phosphoreum_S20_bc16__testmultiplegenomes.RAST.CDS.1566 or Photobacterium_phosphoreum_S20_bc16__testmultiplegenomes.RAST.CDS.1567

5. fumarate reductase
   Fumarate + Menaquinol 8 => Menaquinone 8 + Succinate  (cytosol)
   Genes: Photobacterium_phosphoreum_S20_bc16__testmultiplegenomes.RAST.CDS.1566 and Photobacterium_phosphoreum_S20_bc16__testmultiplegenomes.RAST.CDS.886 and Photobacterium_phosphoreum_S20_bc16__testmultiplegenomes.RAST.CDS.885 and Photobacterium_phosphoreum_S20_bc16__testmultiplegenomes.RAST.CDS.1567

6. succinate dehydrogenase (irreversible)
   Ubiquinone-8 + Succinate => Fumarate + Ubiquinol-8  (cytosol)
   Genes: Photobacterium_phosphoreum_S20_bc16__testmultiplegenomes.RAST.CDS.1564 or (Photobacterium_phosphoreum_S20_bc16__testmultiplegenomes.RAST.CDS.1566 and Photobacterium_phosphoreum_S20_bc16__testmultiplegenomes.RAST.CDS.886 and Photobacterium_phosphoreum_S20_bc16__testmultiplegenomes.RAST.CDS.885 and Photobacterium_phosphoreum_S20_bc16__testmultiplegenomes.RAST.CDS.1567) or Photobacterium_phosphoreum_S20_bc16__testmultiplegenomes.RAST.CDS.883 or Photobacterium_phosphoreum_S20_bc16__testmultiplegenomes.RAST.CDS.884 or Photobacterium_phosphoreum_S20_bc16__testmultiplegenomes.RAST.CDS.1565

7. fumarate reductase, EC 1.3.99.1
   2-Demethylmenaquinol 8 + Fumarate => 2-Demethylmenaquinone 8 + Succinate  (cytosol)
   Genes: Photobacterium_phosphoreum_S20_bc16__testmultiplegenomes.RAST.CDS.885 and Photobacterium_phosphoreum_S20_bc16__testmultiplegenomes.RAST.CDS.886 and Photobacterium_phosphoreum_S20_bc16__testmultiplegenomes.RAST.CDS.1567 and Photobacterium_phosphoreum_S20_bc16__testmultiplegenomes.RAST.CDS.1566

8. succinyl-CoA synthetase (ADP-forming), EC 6.2.1.5
   ATP + CoA + Succinate <=> ADP + phosphate + Succinyl-CoA  (cytosol)
   Genes: Photobacterium_phosphoreum_S20_bc16__testmultiplegenomes.RAST.CDS.879 and Photobacterium_phosphoreum_S20_bc16__testmultiplegenomes.RAST.CDS.880

9. succinyl-CoA:enzyme N6-(dihydrolipoyl)lysine S-succinyltransferase, irreversible
   dihydrolipoamide + Succinyl-CoA => S-Succinyldihydrolipoamide + CoA  (cytosol)
   Genes: Photobacterium_phosphoreum_S20_bc16__testmultiplegenomes.RAST.CDS.881

10. 3-Carboxy-1-hydroxypropyl-ThPP:lipoamide
   3-Carboxy-1-hydroxypropyl-ThPP + lipoamide <=> S-Succinyldihydrolipoamide + Thiamine diphosphate  (cytosol)
   Genes: Photobacterium_phosphoreum_S20_bc16__testmultiplegenomes.RAST.CDS.882

11. 2-oxoglutarate dehydrogenase
   2-Oxoglutarate + H+ + Thiamine diphosphate => 3-Carboxy-1-hydroxypropyl-ThPP + CO2  (cytosol)
   Genes: Photobacterium_phosphoreum_S20_bc16__testmultiplegenomes.RAST.CDS.882

12. fumarate reductase
   Fumarate + Ubiquinol-8 => Ubiquinone-8 + Succinate  (cytosol)

13. Fumarase, EC 4.2.1.2
   Fumarate + H2O <=> L-malate  (cytosol)
   Genes: Photobacterium_phosphoreum_S20_bc16__testmultiplegenomes.RAST.CDS.4179 or Photobacterium_phosphoreum_S20_bc16__testmultiplegenomes.RAST.CDS.698

14. Malate Dehydrogenase, EC 1.1.1.299, 1.1.1.37
   L-malate + NAD+ <=> H+ + NADH + Oxaloacetate  (cytosol)
   Genes: Photobacterium_phosphoreum_S20_bc16__testmultiplegenomes.RAST.CDS.1493

15. Oxaloacetate synthase, reversible
   Citrate + CoA + H+ <=> Acetyl-CoA + H2O + Oxaloacetate  (cytosol)
   Genes: Photobacterium_phosphoreum_S20_bc16__testmultiplegenomes.RAST.CDS.887

16. phosphoenolpyruvate carboxykinase, EC 4.1.1.49
   ATP + Oxaloacetate => ADP + CO2 + Phosphoenolpyruvate  (cytosol)
   Genes: Photobacterium_phosphoreum_S20_bc16__testmultiplegenomes.RAST.CDS.1662

17. malic enzyme (NAD), EC 1.1.1.38, 1.1.1.39
   L-malate + NAD+ => CO2 + NADH + Pyruvate  (cytosol)
   Genes: Photobacterium_phosphoreum_S20_bc16__testmultiplegenomes.RAST.CDS.3786 or Photobacterium_phosphoreum_S20_bc16__testmultiplegenomes.RAST.CDS.398

18. succinate dehyrdogenase
   FADH2 + Ubiquinone-8 <=> FAD + Ubiquinol-8  (cytosol)
   Genes: Photobacterium_phosphoreum_S20_bc16__testmultiplegenomes.RAST.CDS.886 or Photobacterium_phosphoreum_S20_bc16__testmultiplegenomes.RAST.CDS.885